KEGG_BUD_SITE_SELECTION_PROTEIN_31
Populus trichocarpa, PlantGSEA

bud site selection protein 31

Genes (2):
- Potri.004G186600
- Potri.009G147000
